L-asparagine biosynthesis in Sphingobacterium cellulitidis

Class: Amino-acid biosynthesis. Proteins placed by automatic annotation (unreviewed entries).

Sub-pathway: L-asparagine from L-aspartate (ammonia route)
Step 1 of 1: aspartate--ammonia ligase (EC 6.3.1.1). Genes: asnA (GCM10011516_32430, A0A8H9KX12)
  L-aspartate + NH4(+) + ATP = L-asparagine + AMP + diphosphate + H(+) [RHEA:11372]
